tRNA modification in Martelella mediterranea DSM 17316 MACL11

Genome GCF_002043005.1 (Alphaproteobacteria); 34 of 67 orthologous groups present.

- DusA, tRNA-dihydrouridine synthase (COG0042; EC 1.3.1.91): Mame_RS14795 (WP_051085067.1, 338 aa), Mame_RS16080 (WP_079920862.1, 336 aa)
- MiaA, tRNA A37 N6-isopentenylltransferase MiaA (COG0324; EC 2.5.1.75): Mame_RS13675 (WP_018063040.1, 301 aa)
- MiaB, tRNA A37 methylthiotransferase MiaB (COG0621; EC 2.8.4.3): Mame_RS19565 (WP_018065537.1, 456 aa), Mame_RS21160 (WP_018064421.1, 420 aa)
- TsaB, tRNA A37 threonylcarbamoyladenosine modification protein TsaB (COG1214): Mame_RS19585 (WP_018065541.1, 217 aa)
- TsaC, tRNA A37 threonylcarbamoyladenosine synthetase subunit TsaC/SUA5/YrdC (COG0009; EC 2.7.7.87): Mame_RS05285 (WP_018064789.1, 327 aa)
- TsaD, tRNA A37 threonylcarbamoyltransferase TsaD (COG0533; EC 2.3.1.234): Mame_RS10030 (WP_018062800.1, 365 aa)
- TsaE, tRNA A37 threonylcarbamoyladenosine biosynthesis protein TsaE (COG0802): Mame_RS02985 (WP_018065657.1, 147 aa)
- TrmB, tRNA G46 N7-methylase TrmB (COG0220; EC 2.1.1.33): Mame_RS19530 (WP_026173595.1, 232 aa)
- TrmD, tRNA G37 N-methylase TrmD (COG0336; EC 2.1.1.228): Mame_RS21100 (WP_026173410.1, 229 aa)
- MnmA, tRNA U34 2-thiouridine synthase MnmA/TrmU, contains the PP-loop ATPase domain (COG0482; EC 2.8.1.13): Mame_RS19720 (WP_026173606.1, 397 aa)
- MnmC, tRNA U34 5-methylaminomethyl-2-thiouridine-forming methyltransferase MnmC (COG4121; EC 2.1.1.61): Mame_RS05530 (WP_018066121.1, 228 aa)
- MnmE, tRNA U34 5-carboxymethylaminomethyl modifying GTPase MnmE/TrmE (COG0486): Mame_RS03750 (WP_018065377.1, 436 aa)
- MnmG, tRNA U34 5-carboxymethylaminomethyl modifying enzyme MnmG/GidA (COG0445): Mame_RS03745 (WP_018065378.1, 615 aa)
- PcnB, tRNA nucleotidyltransferase/poly(A) polymerase (COG0617; EC 2.7.7.72): Mame_RS20370 (WP_018066762.1, 421 aa)
- QueA, S-adenosylmethionine:tRNA-ribosyltransferase-isomerase (queuine synthetase) (COG0809; EC 2.4.99.17): Mame_RS14910 (WP_018063289.1, 356 aa)
- QueD, 6-pyruvoyl-tetrahydropterin synthase (COG0720; EC 4.1.2.50): Mame_RS15765 (WP_018064134.1, 132 aa)
- QueG, Epoxyqueuosine reductase QueG (queuosine biosynthesis) (COG1600; EC 1.17.99.6): Mame_RS20485 (WP_018066786.1, 379 aa)
- SpoU, tRNA G18 (ribose-2'-O)-methylase SpoU (COG0566; EC 2.1.1.34): Mame_RS07230 (WP_235726819.1, 282 aa), Mame_RS11875 (WP_026173279.1, 290 aa), Mame_RS19630 (WP_018065550.1, 285 aa)
- TadA, tRNA(Arg) A34 adenosine deaminase TadA (COG0590; EC 3.5.4.33): Mame_RS14850 (WP_018063277.1, 195 aa), Mame_RS19370 (WP_210162252.1, 144 aa)
- RluF, tRNA(Tyr)-35 pseudouridylate synthase RluF (COG1187): Mame_RS19365 (WP_018065497.1, 523 aa)
- Tgt, Queuine/archaeosine tRNA-ribosyltransferase (COG0343; EC 2.4.2.29): Mame_RS14905 (WP_018063288.1, 377 aa)
- TilS, tRNA(Ile)-lysidine synthase TilS/MesJ or tRNA-C32 2-thiocytidine synthase TtcA (COG0037; EC 6.3.4.19;EC 2.8.1.-): Mame_RS12180 (WP_018063649.1, 444 aa)
- Trm4, tRNA-C34 or C48 C5-methylase Trm4/Trm9 (COG0144; EC:2.1.1.229;EC 2.1.1.-): Mame_RS11520 (WP_079920995.1, 449 aa), Mame_RS21725 (WP_018063572.1, 430 aa)
- Trm7, tRNA-C32/G34 (ribose-2'-O)-methylase Trm7 (COG0293; EC 2.1.1.205): Mame_RS05740 (WP_018066079.1, 236 aa)
- TrmA, tRNA/tmRNA/rRNA uracil-C5-methylase, TrmA/RlmC/RlmD family (COG2265; EC 2.1.1.35;EC 2.1.1.189;EC 2.1.1.190): Mame_RS19055 (WP_018065436.1, 418 aa)
- TrmFO, Folate-dependent tRNA-U54 methylase TrmFO/GidA (COG1206; EC 2.1.1.74): Mame_RS12750 (WP_018066958.1, 466 aa)
- TrmJ, tRNA-C32,U32 (ribose-2'-O)-methylase TrmJ or a related methyltransferase (COG0565; EC 2.1.1.200): Mame_RS15055 (WP_018067851.1, 265 aa)
- Dcm, tRNA-C38 C5-methylase DNMT2/TRDMT1 (COG0270; EC 2.1.1.204): Mame_RS13145 (WP_085986578.1, 352 aa)
- CmoM, tRNA-U34 5-carboxymethoxyuridine methylase CmoM (COG2227; EC:2.1.1.-): Mame_RS04360 (WP_018067453.1, 250 aa), Mame_RS06665 (WP_018065258.1, 1427 aa), Mame_RS08200 (WP_018066222.1, 204 aa)
- TapT, tRNA-U47 aminocarboxypropyltransferase TapT (COG1187; EC:2.5.1.25): Mame_RS19365 (WP_018065497.1, 523 aa)
- TrmL, tRNA(Leu) C34 or U34 (ribose-2'-O)-methylase TrmL, contains SPOUT domain (COG0219; EC 2.1.1.207): Mame_RS20350 (WP_018066757.1, 156 aa)
- TrmN6, tRNA1(Val) A37 N6-methylase TrmN6 (COG4123; EC 2.1.1.223): Mame_RS10885 (WP_018062631.1, 268 aa)
- TruA, tRNA-U38,U39,U40 pseudouridine synthase TruA (COG0101; EC 5.4.99.12): Mame_RS18880 (WP_018065401.1, 250 aa)
- TruB, tRNA-U55 pseudouridine synthase TruB (COG0130; EC 5.4.99.25): Mame_RS09950 (WP_018062816.1, 310 aa)
Not found in this genome: MiaE (COG4445), TcdA (COG1179), Bud32 (COG3642), Pcc1 (COG2892), Trm11 (COG1041), QueC (COG0603), QueE (COG0602), QueFC (COG0780), CCA1 (COG1746), Cgi121 (COG1617), Gcd14 (COG2519), Pus10 (COG1258), SEN2 (COG1676), SelU (COG2603), Tan1 (COG1818), Thg1 (COG4021), TiaS (COG1571), TmcA (COG1444), TmcAL (COG1323), Trl1 (COG5324), Trm5 (COG2520), CmoB (COG0500), TrmK (COG2384), TrmO (COG1720), TrmR (COG4122), TrmY (COG1901), Trm1 (COG1867), Trm10 (COG2419), Trm14 (COG0116), TruD (COG0585), Tyw1 (COG0731), Tyw3 (COG1590),  (COG2117)
